Isoleucine, leucine, valine biosynthesis in Riemerella anatipestifer RA-CH-1

Genome GCF_000295655.1 (Bacteroidota); 3 of 11 orthologous groups present.

- LeuA, Isopropylmalate synthase (COG0119; EC 2.3.3.13): B739_RS02425 (WP_038693565.1, 282 aa)
- IlvE, Branched-chain amino acid aminotransferase (COG0115; EC 2.6.1.42): B739_RS00705 (WP_014937237.1, 357 aa), B739_RS03760 (WP_014937778.1, 197 aa), B739_RS06935 (WP_014938330.1, 271 aa)
- AspB, Alanine aminotransferase (COG0436; EC 2.6.1.2): B739_RS03725 (WP_014937770.1, 398 aa), B739_RS05895 (WP_014938138.1, 417 aa), B739_RS09950 (WP_014938862.1, 398 aa)
Not found in this genome: IlvA (COG1171), IlvB (COG0028), IlvH (COG0440), IlvC (COG0059), IlvD (COG0129), LeuC (COG0065), LeuD (COG0066), TyrB (COG1448)
